Organism: Zostera marina
Source: MapMan bin assignment (PLAZA 5.0)

Ent-copalyl diphosphate synthase (1):
Zosma01g01680

Ent-kaurene synthase (1):
Zosma06g19740

Ent-kaurene oxidase (1):
Zosma01g13040

Ent-kaurenoic acid oxidase (1):
Zosma06g07970

20-oxidase (2):
Zosma06g00950, Zosma06g29460

3-oxidase (2):
Zosma04g05710, Zosma05g07360

MapMan bin: Phytohormone action > gibberellin > biosynthesis
Identifier: 11.6.1
Parent bin: Phytohormone action > gibberellin
Child terms with annotated genes: Phytohormone action > gibberellin > biosynthesis > ent-copalyl diphosphate synthase (1); Phytohormone action > gibberellin > biosynthesis > ent-kaurene synthase (1); Phytohormone action > gibberellin > biosynthesis > ent-kaurene oxidase (1); Phytohormone action > gibberellin > biosynthesis > ent-kaurenoic acid oxidase (1); Phytohormone action > gibberellin > biosynthesis > gibberellin 20-oxidase (2); Phytohormone action > gibberellin > biosynthesis > gibberellin 3-oxidase (2)
